Receptor: ACVR1C_ACVR2B_1
Organism: Danio rerio

Ligands in cell-cell communication lists:
Activin AB: listed by CellChatDB; ACTIVIN signalling; secreted signaling; PMID 2457849, 22991378
inhbb: listed by CellChatDB; ACTIVIN signalling; secreted signaling; KEGG: mmu04350